Organism: Collimonas fungivorans Ter331. Proteins placed by automatic annotation (unreviewed entries).

Member: enoyl-[acyl-carrier-protein] reductase (NADH) (EC 1.3.1.9). Genes: fabI (CFU_1463, G0AB89)
  a 2,3-saturated acyl-[ACP] + NAD(+) = a (2E)-enoyl-[ACP] + NADH + H(+) [RHEA:10240]
Member: beta-ketoacyl-[acyl-carrier-protein] synthase III (EC 2.3.1.180). Genes: fabH (CFU_2883, G0A9T6)
  malonyl-[ACP] + acetyl-CoA + H(+) = 3-oxobutanoyl-[ACP] + CO2 + CoA [RHEA:12080]
Member: 3-oxoacyl-[acyl-carrier-protein] reductase (EC 1.1.1.100). Genes: fabG (CFU_2881, G0A9T4)
  a (3R)-hydroxyacyl-[ACP] + NADP(+) = a 3-oxoacyl-[ACP] + NADPH + H(+) [RHEA:17397]
Member: beta-ketoacyl-[acyl-carrier-protein] synthase I (EC 2.3.1.41); beta-ketoacyl-[acyl-carrier-protein] synthase II (EC 2.3.1.179). Genes: fabF (CFU_2879, G0A9T2), CFU_1089 (G0AIY8)
  a fatty acyl-[ACP] + malonyl-[ACP] + H(+) = a 3-oxoacyl-[ACP] + holo-[ACP] + CO2 [RHEA:22836]
  (9Z)-hexadecenoyl-[ACP] + malonyl-[ACP] + H(+) = 3-oxo-(11Z)-octadecenoyl-[ACP] + holo-[ACP] + CO2 [RHEA:55040]
Other members. Genes: acpP (CFU_2880, G0A9T3), bccP (CFU_0778, G0AI29)

Pathway: fatty acid biosynthesis (lipid metabolism) in Collimonas fungivorans Ter331.
